Organism: Mycolicibacterium gilvum Spyr1. Proteins placed by automatic annotation (unreviewed entries).

Sub-pathway: 7,8-dihydroneopterin triphosphate from GTP
Step 1 of 1: GTP cyclohydrolase I (EC 3.5.4.16). Genes: folE (Mspyr1_47540, E6THN3)
  GTP + H2O = 7,8-dihydroneopterin 3'-triphosphate + formate + H(+) [RHEA:17473]

Pathway: 7,8-dihydroneopterin triphosphate biosynthesis (cofactor biosynthesis) in Mycolicibacterium gilvum Spyr1.
